Arginine and proline metabolism - Acidianus ambivalens
KEGG pathway aamb00330
Organism: Acidianus ambivalens (Prokaryotes > Archaea > Thermoproteota > Acidianus)
Derived from the reference map by orthology, which does not show that the pathway is active here.
Class: Metabolism > Amino acid metabolism

[Polyamine biosynthesis, arginine => agmatine => putrescine => spermidine (module M00133, partly present)]
1. L-Arginine => Agmatine. Reaction R00566. No gene is listed for this step.
2. Agmatine => Putrescine. Agmatine + H2O <=> Putrescine + Urea (R01157, EC 3.5.3.11). Catalysed by agmatinase: D1866_09230, speB (D1866_11200).
3. New starting compound: S-Adenosyl-L-methionine => S-Adenosylmethioninamine. S-Adenosyl-L-methionine + H+ <=> S-Adenosylmethioninamine + CO2 (R00178, EC 4.1.1.50). Catalysed by S-adenosylmethionine decarboxylase: speD (D1866_00665), speD (D1866_01420).
4. S-Adenosylmethioninamine + Putrescine => Spermidine. S-Adenosylmethioninamine + Putrescine <=> 5'-Methylthioadenosine + Spermidine (R01920, EC 2.5.1.16). Catalysed by spermidine synthase: speE (D1866_11930).

[Further reactions]
(S)-1-Pyrroline-5-carboxylate <=> L-Proline. L-Proline + NADP+ <=> (S)-1-Pyrroline-5-carboxylate + NADPH + H+ (R01251, EC 1.5.1.2). Catalysed by pyrroline-5-carboxylate reductase: D1866_09925.
(S)-1-Pyrroline-5-carboxylate <=> L-Proline. L-Proline + NAD+ <=> (S)-1-Pyrroline-5-carboxylate + NADH + H+ (R01248, EC 1.5.1.2). Catalysed by pyrroline-5-carboxylate reductase: D1866_09925.
4-Guanidinobutanoate <=> 4-Aminobutanoate. 4-Guanidinobutanoate + H2O <=> 4-Aminobutanoate + Urea (R01990, EC 3.5.3.7). Catalysed by guanidinobutyrase: speB (D1866_09695).
Creatinine <=> Creatine. Creatinine + H2O <=> Creatine (R01884, EC 3.5.2.10). Catalysed by creatinine amidohydrolase: D1866_08220.
Creatinine => N-Methylhydantoin. Creatinine + H2O <=> N-Methylhydantoin + Ammonia (R02922, EC 3.5.4.21). Catalysed by cytosine/creatinine deaminase: D1866_09435, D1866_09635, D1866_09730, D1866_09750.
N-Methylhydantoin <=> N-Carbamoylsarcosine. ATP + N-Methylhydantoin + 2 H2O <=> ADP + Orthophosphate + N-Carbamoylsarcosine (R03187, EC 3.5.2.14). Catalysed by N-methylhydantoinase A: D1866_07500, D1866_09215; N-methylhydantoinase B: D1866_07495, D1866_09220.
L-1-Pyrroline-3-hydroxy-5-carboxylate => Hydroxyproline. Hydroxyproline + NAD+ <=> L-1-Pyrroline-3-hydroxy-5-carboxylate + NADH + H+ (R03291, EC 1.5.1.2). Catalysed by pyrroline-5-carboxylate reductase: D1866_09925.
L-1-Pyrroline-3-hydroxy-5-carboxylate => Hydroxyproline. Hydroxyproline + NADP+ <=> L-1-Pyrroline-3-hydroxy-5-carboxylate + NADPH + H+ (R03293, EC 1.5.1.2). Catalysed by pyrroline-5-carboxylate reductase: D1866_09925.
L-erythro-4-Hydroxyglutamate => (4R)-4-Hydroxy-2-oxoglutarate. L-erythro-4-Hydroxyglutamate + 2-Oxoglutarate <=> (4R)-4-Hydroxy-2-oxoglutarate + L-Glutamate (R05052, EC 2.6.1.1). Catalysed by aspartate aminotransferase: D1866_01660.
